L-lysine biosynthesis via AAA pathway in Aspergillus sclerotioniger CBS 115572

Class: Amino-acid biosynthesis. Proteins placed by automatic annotation (unreviewed entries).

Sub-pathway: L-alpha-aminoadipate from 2-oxoglutarate
Step 1 of 5: homocitrate synthase (EC 2.3.3.14). Genes: BO94DRAFT_624434 (A0A317WSR3)
  acetyl-CoA + 2-oxoglutarate + H2O = (2R)-homocitrate + CoA + H(+) [RHEA:12929]
Step 3 of 5: homoaconitate hydratase (EC 4.2.1.36). Genes: BO94DRAFT_259248 (A0A317VB04)
  (2R,3S)-homoisocitrate = cis-homoaconitate + H2O [RHEA:15485]

Sub-pathway: L-lysine from L-alpha-aminoadipate (fungal route)
Step 1 of 3: L-aminoadipate-semialdehyde dehydrogenase (EC 1.2.1.31); L-2-aminoadipate reductase (EC 1.2.1.95). Genes: BO94DRAFT_492845 (A0A317WNJ0)
  (S)-2-amino-6-oxohexanoate + NADP(+) + H2O = L-2-aminoadipate + NADPH + 2 H(+) [RHEA:12304]
  (S)-2-amino-6-oxohexanoate + NAD(+) + H2O = L-2-aminoadipate + NADH + 2 H(+) [RHEA:12308]
  (S)-2-amino-6-oxohexanoate + AMP + diphosphate + NADP(+) = L-2-aminoadipate + NADPH + ATP + H(+) [RHEA:46936]
Step 3 of 3: saccharopine dehydrogenase (NAD(+), L-lysine-forming) (EC 1.5.1.7). Genes: BO94DRAFT_566636 (A0A317WEQ3)
  L-saccharopine + NAD(+) + H2O = L-lysine + 2-oxoglutarate + NADH + H(+) [RHEA:12440]
